# signalling > receptor kinases > leucine rich repeat IV;signalling > receptor kinases

Organism: Chlamydomonas reinhardtii
Source: MapMan bin assignment (MapMan 3, JGI v5.5)

signalling > receptor kinases > leucine rich repeat IV;signalling > receptor kinases > leucine rich repeat XIII;signalling (1):
CHLRE_07g318551v5

Parent bin: signalling > receptor kinases > leucine rich repeat IV;signalling
Child terms with annotated genes: signalling > receptor kinases > leucine rich repeat IV;signalling > receptor kinases > leucine rich repeat XIII;signalling (1)
